Organism: Aptenodytes patagonicus. Proteins placed by automatic annotation (unreviewed entries).

Member: NAD(P)H oxidase (H2O2-forming) (EC 1.6.3.1). Genes: DUOX2 (FQA23_0005366, A0A8J4UHM0)
  NADH + O2 + H(+) = H2O2 + NAD(+) [RHEA:11264]
  NADPH + O2 + H(+) = H2O2 + NADP(+) [RHEA:11260]

Pathway: thyroid hormone biosynthesis (hormone biosynthesis) in Aptenodytes patagonicus.
